EMBL GEMs Chelatococcus sambhunathii DSM 18167: Glycolysis / Gluconeogenesis
Organism: Chelatococcus sambhunathii DSM 18167
16 reactions and 19 genes.
The model file names no subsystems; reactions are grouped by the subsystem or pathway that their identifiers have in BiGG, VMH, KEGG or MetaCyc, so a group may be only a fragment of its pathway.

- D-Glycerate 2-phosphate ⇌ H2O + Phosphoenolpyruvate in the cytosol. Enolase (EC 4.2.1.11), encoded by WP_055458294.1.
- ADP + H+ + Phosphoenolpyruvate → ATP + Pyruvate in the cytosol. Pyruvate kinase (EC 2.7.1.40), encoded by WP_055457691.1 or WP_055460014.1.
- L-Lactate + NAD+ ⇌ H+ + NADH + Pyruvate in the cytosol. L-lactate dehydrogenase (EC 1.1.1.27), encoded by WP_055458836.1.
- D-Fructose 1,6-bisphosphate ⇌ Dihydroxyacetone phosphate + Glyceraldehyde 3-phosphate in the cytosol. Fructose-bisphosphate aldolase (EC 4.1.2.13), encoded by WP_055457663.1.
- Dihydroxyacetone phosphate ⇌ Glyceraldehyde 3-phosphate in the cytosol. Triose-phosphate isomerase (EC 5.3.1.1), encoded by WP_055457662.1 or WP_055458303.1.
- D-Fructose 6-phosphate ⇌ Dihydroxyacetone + Glyceraldehyde 3-phosphate in the cytosol. Fructose 6-phosphate aldolase (EC 4.1.2), no gene assigned.
- Glyceraldehyde 3-phosphate + NAD+ + Phosphate ⇌ 3-Phospho-D-glyceroyl phosphate + H+ + NADH in the cytosol. Glyceraldehyde-3-phosphate dehydrogenase (EC 1.2.1.59), encoded by WP_055457661.1.
- 3-Phospho-D-glycerate + ATP ⇌ 3-Phospho-D-glyceroyl phosphate + ADP in the cytosol. Phosphoglycerate kinase (EC 2.7.2.3), encoded by WP_055457662.1.
- D-Fructose 1,6-bisphosphate + H2O → D-Fructose 6-phosphate + Phosphate in the cytosol. Fructose-bisphosphatase (EC 3.1.3.11), encoded by WP_055457695.1 or WP_055457994.1.
- D-Glucose 6-phosphate ⇌ D-Fructose 6-phosphate in the cytosol. Glucose-6-phosphate isomerase (EC 5.3.1.9), encoded by WP_055459312.1.
- ATP + D-Glucose → ADP + D-Glucose 6-phosphate + H+ in the cytosol. Hexokinase (D-glucose:ATP) (EC 2.7.1.2), encoded by WP_055457739.1.
- GTP + Oxaloacetate → CO2 + GDP + Phosphoenolpyruvate in the cytosol. PEPCK re (EC 4.1.1.32), encoded by WP_055459544.1.
- D-Glycerate 2-phosphate ⇌ 3-Phospho-D-glycerate in the cytosol. Phosphoglycerate mutase (EC 5.4.2.12), encoded by WP_055458773.1 or WP_055459173.1 or WP_055459206.1 or WP_055460755.1.
- Glycogen + Phosphate → D-Glucose 1-phosphate in the cytosol. Glycogen phosphorylase, no gene assigned.
- ATP + D-Glucose 1-phosphate + H+ → ADPglucose + Diphosphate in the cytosol. Glucose-1-phosphate adenylyltransferase (EC 2.7.7.27), encoded by WP_055457704.1.
- ADPglucose → ADP + Glycogen + H+ in the cytosol. Glycogen synthase (ADPGlc) (EC 2.4.1.21), encoded by WP_082464771.1.